Chromatin organisation > post-translational histone modification > histone lysine methylation > COMPASS histone trimethylation complex > component RBL
Solanum lycopersicum, MapMan bin assignment (PLAZA 5.0)

Identifier: 12.3.3.1.2
Parent bin: Chromatin organisation > post-translational histone modification > histone lysine methylation > COMPASS histone trimethylation complex

Genes assigned to this bin (1):
- LOC101252723 (protein RBL)
